Organism: Tarenaya hassleriana
Source: MapMan bin assignment (PLAZA 5.0)

Genes assigned to this bin (2):
- THA.LOC104820422
- THA.LOC104821855

MapMan bin: Nucleotide metabolism > pyrimidines > phosphotransfers > plastidial UMP kinase (PUMPKIN)
Identifier: 6.2.3.2
Parent bin: Nucleotide metabolism > pyrimidines > phosphotransfers
